Organism: Physcomitrium patens
Source: MapMan bin assignment (PLAZA 5.0)

Genes assigned to this bin (9):
LOC112273850, LOC112274683, LOC112279983, LOC112284387, LOC112290988, LOC112292695, LOC112295074, LOC112295710, PpTPC1

MapMan bin: Solute transport > channels > VIC superfamily > voltage-gated calcium cation channel (TPC)
Identifier: 24.3.2.1
Parent bin: Solute transport > channels > VIC superfamily
